A KEGG organism pathway
Organism: Macrococcoides caseolyticum (Prokaryotes > Bacteria > Bacilli > Macrococcoides)
The steps and any description are KEGG's general ones. This genome's genes are matched to them by orthology.

Reactions:
* L-Aspartate => 4-Phospho-L-aspartate. ATP + L-Aspartate <=> ADP + 4-Phospho-L-aspartate (R00480, EC 2.7.2.4). Catalysed by aspartate kinase: thrA (MCCL_0984), lysC (MCCL_1048).
* Pyruvate + L-Aspartate 4-semialdehyde => (2S,4S)-4-Hydroxy-2,3,4,5-tetrahydrodipicolinate. L-Aspartate 4-semialdehyde + Pyruvate <=> (2S,4S)-4-Hydroxy-2,3,4,5-tetrahydrodipicolinate + H2O (R10147, EC 4.3.3.7). Catalysed by 4-hydroxy-tetrahydrodipicolinate synthase: dapA (MCCL_1050).
* (2S,4S)-4-Hydroxy-2,3,4,5-tetrahydrodipicolinate => 2,3,4,5-Tetrahydrodipicolinate. 2,3,4,5-Tetrahydrodipicolinate + NAD+ + H2O <=> (2S,4S)-4-Hydroxy-2,3,4,5-tetrahydrodipicolinate + NADH + H+ (R04198, EC 1.17.1.8). Catalysed by 4-hydroxy-tetrahydrodipicolinate reductase: dapB (MCCL_1051).
* (2S,4S)-4-Hydroxy-2,3,4,5-tetrahydrodipicolinate => 2,3,4,5-Tetrahydrodipicolinate. 2,3,4,5-Tetrahydrodipicolinate + NADP+ + H2O <=> (2S,4S)-4-Hydroxy-2,3,4,5-tetrahydrodipicolinate + NADPH + H+ (R04199, EC 1.17.1.8). Catalysed by 4-hydroxy-tetrahydrodipicolinate reductase: dapB.

Other genes on the map:
* asd (MCCL_1049): aspartate semialdehyde dehydrogenase [K00133; EC 1.2.1.11]

Name of this pathway: Monobactam biosynthesis - Macrococcoides caseolyticum
KEGG pathway mcl00261
Class: Metabolism > Biosynthesis of other secondary metabolites

Monobactams are beta-lactam antibiotics containing a monocyclic beta-lactam nucleus, which is structurally different from penicillin and cephalosporin core structures with another fused ring. This diagram shows biosynthesis of nocardicin A, a naturally occurring monobactam, via the pentapeptide formed by condensation of L-4-hydroxyphenylglycine (L-pHPG), L-arginine and L-serine. Other naturally occurring monobactams are also shown but the biosynthetic pathway is not yet fully characterized. Sulfazecin and other 3-aminomonobactamic acid derivatives are derived from serine or threonine, and tabtoxinine-beta-lactam is a phytotoxin. Aztreonam, a synthetic monobactam originally isolated as SQ 26,180 from Chromobacterium violaceum, is the first clinically used monobactam.
